Type VII secretion system in Cohnella candidum 18JY8-7

Genome GCF_003713065.1 (Bacilli); 1 of 11 orthologous groups present.

- EccE, Type VII secretion system protein EccE (COG6050): EAV92_RS00935 (WP_123039359.1, 123 aa)
Not found in this genome: EccA (COG1223), EccB (COG6049), EccC (COG6062), EspE (COG6052), EspF (COG6053), EspG (COG6054), EspH (COG6055), EspJ (COG6056), EspK (COG6057), EssA (COG6051)
